Organism: Populus trichocarpa
Source: MapMan bin assignment (PLAZA 5.0)

Genes assigned to this bin (4):
- LOC112326086 (alkaline ceramidase)
- LOC18097315 (alkaline ceramidase)
- LOC18107080 (alkaline ceramidase)
- LOC7495849 (alkaline ceramidase)

MapMan bin: Lipid metabolism > lipid degradation > sphingolipid degradation > ceramidase activities > alkaline ceramidase (ACER)
Identifier: 5.7.5.2.2
Parent bin: Lipid metabolism > lipid degradation > sphingolipid degradation > ceramidase activities
